glucose and glucose-1-phosphate degradation

Organism: Homo sapiens
Source: HumanCyc 17.1
This pathway was predicted computationally in this organism.

Identifier: GLUCOSE1PMETAB-PWY
Pathway class: Sugar Degradation
Evidence: computational

Reaction steps:
1. α-D-glucose 1-phosphate + H2O => D-glucose + phosphate (EC 3.1.3.10; GLUCOSE-1-PHOSPHAT-RXN)
   no enzyme is linked to this step in the database
2. an ubiquinone + β-D-glucose => D-glucono-1,5-lactone + an ubiquinol (EC 1.1.5.2; GLUCDEHYDROG-RXN)
   no enzyme is linked to this step in the database
3. H2O + D-glucono-1,5-lactone => H+ + D-gluconate (EC 3.1.1.17; GLUCONOLACT-RXN)
   no enzyme is linked to this step in the database
4. α-D-glucose 1-phosphate <=> α-D-glucose 6-phosphate (EC 5.4.2.2; PHOSPHOGLUCMUT-RXN)
   enzyme: phosphoglucomutase, encoded by PGM2; activated by Mg2+ (allosteric); evidence: experimental, PMID 2533352. Note: Phosphoglucomutase is a phosphotransferase that functions in both glycolysis and gluconeogenesis by catalyzing the transfer of phosphate between the 1- and 6- positions of glucose. The enzyme participates in a number of metabolic pathways in the cell. There are two alleles in humans - phosphoglucomutase-1 and phosphoglucomutase-2, both of which are monomeric enzymes with a molecular weight of about 60 kDa. In most cell types the PGM1 isozyme predominates, representing about 90 % of the total PGM activity, except in red cells where PGM2 is a major isoenzyme. Both forms have been purified from red blood cells and placenta [PMID 2533352][PMID 2149596]. Characterization of the purified proteins showed that while PGM1 is a "true" phosphoglucomutase, being specific to mutate glucose monophosphates, PGM2 displays both phosphoribomutase and glucose 1,6-bisphosphate synthetic activities [PMID 2533352, 2149596].
   enzyme: phosphoglucomutase, encoded by PGM1; activated by Mg2+ (allosteric); located in cytoplasm; evidence: experimental, PMID 2533352. Note: Phosphoglucomutase is a phosphotransferase that functions in both glycolysis and gluconeogenesis by catalyzing the transfer of phosphate between the 1- and 6- positions of glucose. The enzyme participates in a number of metabolic pathways in the cell. There are two alleles in humans - phosphoglucomutase-1 and phosphoglucomutase-2, both of which are monomeric enzymes with a molecular weight of about 60 kDa. In most cell types the PGM1 isozyme predominates, representing about 90 % of the total PGM activity, except in red cells where PGM2 is a major isoenzyme. Both forms have been purified from red blood cells and placenta [PMID 2533352][PMID 2149596]. Characterization of the purified proteins showed that while PGM1 is a "true" phosphoglucomutase, being specific to mutate glucose monophosphates, PGM2 displays both phosphoribomutase and glucose 1,6-bisphosphate synthetic activities [PMID 2533352, 2149596].
5. α-D-glucose 6-phosphate <=> β-D-glucose 6-phosphate (EC 5.1.3.15; GLUCOSE-6-PHOSPHATE-1-EPIMERASE-RXN)
   no enzyme is linked to this step in the database
6. ATP + β-D-glucose => ADP + H+ + β-D-glucose 6-phosphate (EC 2.7.1.2; GLUCOKIN-RXN)
   enzyme: glucose phosphorylase, encoded by GCK; evidence: experimental, PMID 8325892. Note: In vertebrates there are four distinct isoenzymes of hexokinase designated hexokinase-1, hexokinase-2, hexokinase-3 and glucokinase. Hexokinase 1 to 3 are 100 kDa proteins thought to have arisen through duplication and tandem fusion of an ancestral hexokinase gene encoding a 50 kDa protein [PMID 12756287]. These enzymes catalyze the phosphorylation of glucose to glucose-6-phosphate [PMID 1637300]. Unlike hexokinases 1 to 3, glucokinase also known as hexokinase 4, is a 50 kDa enzyme. The G-10187 gene encoding the enzyme was shown to exist as a single copy containing 12 exons, including two tissue-specific first exons (one active in islet β-cells and the other active in liver) and one optional cassette exon which was expressed as a minor form in the liver [PMID 1354840]. Glucokinase catalyzes the initial step in utilization of glucose by both pancreatic β-cells and liver. It is also a major component of glucose sensing in pancreatic islet β-cells,which controls insulin secretion [PMID 12101177]. The role of hepatic glucokinase is to provide G-6-P for the synthesis of glycogen [PMID 16403021]. Pancreatic glucokinase is involved in the modulation of insulin secretion [PMID 8227324]. Alternative promoter usage enables the glucokinase gene to be regulated by insulin in the liver and glucose in the β-cell [PMID 2550428]. This facilitates a crucial feedback loop for maintaining glucose homeostasis that is subject to allosteric regulation. Glucokinase has a very large Km for glucose, ensuring that the enzyme is active only when glucose is abundant. Purified rat glucokinase preferred the α-anomer of D-glucose with significantly lower Km values and higher Vmax [PMID 3902008]. Similarly, glucokinase has a higher affinity for α-D-mannose than for β-D-mannose [PMID 6317500]. Maturity-onset diabetes of the young type II (MODY2) is a form of diabetes caused by defects in GCK function in both liver and pancreatic β cell as opposed to MODY, an autosomal dominant disease which begins in early life and is characterized by a defect in insulin secretion [PMID 11237213][PMID 12442280][PMID 8325892]. Familial hyperinsulinemic hypoglycemia type 3 (HHF3) also known as persistent hyperinsulinemic hypoglycemia of infancy (PHHI) or congenital hyperinsulinism is also caused by defects in GCK. It is the most common cause of persistent hypoglycemia in infancy which can cause brain damage if not treated early [PMID 9435328].
   enzyme: Putative hexokinase HKDC1, encoded by HKDC1

Genes (4): PGM2, PGM1, GCK, HKDC1
